Organism: Jeotgalicoccus saudimassiliensis. Proteins placed by automatic annotation (unreviewed entries).

Other members. Genes: efp (BN1048_00802, A0A078M5T8)

Pathway: polypeptide chain elongation (protein biosynthesis) in Jeotgalicoccus saudimassiliensis.
